A KEGG organism pathway
Organism: Renibacterium salmoninarum (Prokaryotes > Bacteria > Actinomycetota > Renibacterium)
Genes are placed on KEGG's reference pathway by orthology. The organism may not use every step.

Reaction sequence 1 (genes listed for only part of it)
1. D-Glucose 1-phosphate => ADP-glucose. ATP + D-Glucose 1-phosphate <=> Diphosphate + ADP-glucose (R00948, EC 2.7.7.27). Catalysed by glucose-1-phosphate adenylyltransferase: RSal33209_2080.
2. ADP-glucose => Amylose. Reaction R02421. No gene is listed for this step.
3. Amylose <=> Starch (R02110, EC 2.4.1.18). Catalysed by 1,4-alpha-glucan branching enzyme: RSal33209_0428.
4. Starch => Maltodextrin. Starch + n H2O <=> (n+1) Maltodextrin (R11261, EC 3.2.1.68). Catalysed by isoamylase: RSal33209_1717.
5. Maltodextrin <=> 1-alpha-D-[(1->4)-alpha-D-Glucosyl](n-1)-alpha-D-glucopyranoside. Reaction R01824. No gene is listed for this step.
6. 1-alpha-D-[(1->4)-alpha-D-Glucosyl](n-1)-alpha-D-glucopyranoside => alpha,alpha-Trehalose. Reaction R11256. No gene is listed for this step.

Further reactions
* D-Glucose 1-phosphate => UDP-glucose. UTP + D-Glucose 1-phosphate <=> Diphosphate + UDP-glucose (R00289, EC 2.7.7.9). Catalysed by UTP--glucose-1-phosphate uridylyltransferase: RSal33209_1750.
* Starch => D-Glucose 1-phosphate. Starch + Orthophosphate <=> Amylose + D-Glucose 1-phosphate (R02111, EC 2.4.1.1). Catalysed by glycogen phosphorylase: RSal33209_0420; glycogen debranching enzyme: RSal33209_0413.
* D-Glucose => D-Glucose 6-phosphate. ATP + D-Glucose <=> ADP + D-Glucose 6-phosphate (R00299, EC 2.7.1.2). Catalysed by glucokinase: RSal33209_2518, RSal33209_1331, RSal33209_2779, RSal33209_0907.
* D-Glucose 6-phosphate <=> D-Fructose 6-phosphate (R00771, EC 5.3.1.9). Catalysed by glucose-6-phosphate isomerase: RSal33209_2248.
* UDP-glucose + D-Glucose 6-phosphate => alpha,alpha'-Trehalose 6-phosphate. UDP-glucose + alpha-D-Glucose 6-phosphate <=> UDP + alpha,alpha'-Trehalose 6-phosphate (R02737, EC 2.4.1.15). Catalysed by trehalose 6-phosphate synthase: RSal33209_0446.
* alpha,alpha'-Trehalose 6-phosphate => alpha,alpha-Trehalose. alpha,alpha'-Trehalose 6-phosphate + H2O <=> alpha,alpha-Trehalose + Orthophosphate (R02778, EC 3.1.3.12). Catalysed by trehalose 6-phosphate phosphatase: RSal33209_0445.
* D-Glucose 1-phosphate + ADP-glucose => alpha-Maltose 1-phosphate. ADP-glucose + D-Glucose 1-phosphate <=> ADP + alpha-Maltose 1-phosphate (R11530, EC 2.4.1.342). Catalysed by alpha-maltose-1-phosphate synthase: RSal33209_2079.
* alpha-Maltose 1-phosphate => Amylose. alpha-Maltose 1-phosphate + Amylose(n) <=> Orthophosphate + Amylose(n+2) (R09994, EC 2.4.99.16). Catalysed by starch synthase (maltosyl-transferring): RSal33209_0425.
* 6-Phospho-beta-D-glucosyl-(1,4)-D-glucose => D-Glucose 6-phosphate + D-Glucose. 6-Phospho-beta-D-glucosyl-(1,4)-D-glucose + H2O <=> D-Glucose + D-Glucose 6-phosphate (R00839, EC 3.2.1.86). Catalysed by 6-phospho-beta-glucosidase: RSal33209_3413, RSal33209_1702.
* Starch <=> Dextrin + Maltose (R02112, EC 3.2.1.1). Catalysed by maltose alpha-D-glucosyltransferase / alpha-amylase: RSal33209_0426.
* Maltose => D-Glucose. Maltose + H2O <=> 2 D-Glucose (R00028, EC 3.2.1.20). Catalysed by alpha-glucosidase: RSal33209_0147, RSal33209_3086, RSal33209_3408.
* Maltose <=> alpha,alpha-Trehalose (R01557, EC 5.4.99.16). Catalysed by maltose alpha-D-glucosyltransferase / alpha-amylase: RSal33209_0426.
* Maltodextrin => Maltose. Maltodextrin + H2O <=> Maltose (R11262, EC 3.2.1.1). Catalysed by maltose alpha-D-glucosyltransferase / alpha-amylase: RSal33209_0426.
* Sucrose => D-Glucose + D-Fructose. Sucrose + H2O <=> D-Fructose + D-Glucose (R00801, EC 3.2.1.20). Catalysed by alpha-glucosidase: RSal33209_0147, RSal33209_3086, RSal33209_3408.
* D-Fructose => D-Fructose 6-phosphate. ATP + D-Fructose <=> ADP + D-Fructose 6-phosphate (R00760, EC 2.7.1.4). Catalysed by fructokinase: RSal33209_0094.

The pathway described above: Starch and sucrose metabolism - Renibacterium salmoninarum
KEGG pathway rsa00500
Class: Metabolism > Carbohydrate metabolism
